One subsystem of Path2Models BMID000000142200, a genome-scale metabolic model of Amphimedon queenslandica: 25 reactions and 24 genes.
The model assigns no subsystems; reactions are grouped by the KEGG pathway of their KEGG reaction, so a group may be only a fragment of its pathway. Arrows are two-way because the pipeline did not curate directions.

- H(+) + oxalatosuccinate(3-) <-> CO(2) + 2-oxoglutarate in the intracellular. oxalosuccinate carboxy-lyase (2-oxoglutarate-forming) (EC 1.1.1.41, 1.1.1.42, 4.1.1.-), encoded by LOC100636618 or LOC100632637 or LOC100635555 or LOC100636381. KEGG R00268.
- 2 H(+) + 2-oxoglutarate + Thiamine diphosphate <-> CO(2) + 3-Carboxy-1-hydroxypropyl-ThPP in the intracellular. R00621 (EC 1.2.4.2), encoded by LOC100637224. KEGG R00621.
- [Dihydrolipoyllysine-residue succinyltransferase] S-succinyldihydrolipoyllysine + Thiamine diphosphate <-> 3-Carboxy-1-hydroxypropyl-ThPP + Enzyme N6-(lipoyl)lysine in the intracellular. R03316 (EC 1.2.4.2), encoded by LOC100637224. KEGG R03316.
- H(+) + [Dihydrolipoyllysine-residue acetyltransferase] S-acetyldihydrolipoyllysine + Thiamine diphosphate <-> 2-Hydroxyethyl-ThPP + Enzyme N6-(lipoyl)lysine in the intracellular. R03270 (EC 1.2.4.1), encoded by LOC100631462 or LOC100631470. KEGG R03270.
- H(+) + H(+) + pyruvate + Thiamine diphosphate <-> CO(2) + 2-Hydroxyethyl-ThPP in the intracellular. pyruvate:thiamin diphosphate acetaldehydetransferase (decarboxylating) (EC 1.2.4.1, 2.2.1.6, 4.1.1.1), encoded by LOC100631462 or LOC100631470. KEGG R00014.
- H(+) + oxaloacetate + GTP <-> CO(2) + GDP(2-) + phosphoenolpyruvate in the intracellular. GTP:oxaloacetate carboxy-lyase (adding GTP;phosphoenolpyruvate-forming) (EC 4.1.1.32), encoded by LOC100634531. KEGG R00431.
- H(+) + CO(2) + phosphoenolpyruvate + IDP <-> ITP(3-) + oxaloacetate in the intracellular. ITP:oxaloacetate carboxy-lyase (adding ITP; phosphoenolpyruvate-forming) (EC 4.1.1.32, 4.1.1.49), encoded by LOC100634531. KEGG R00726.
- H(+) + phosphate + IDP + succinyl-CoA(5-) <-> CoA + succinate(2-) + ITP(3-) in the intracellular. Succinate:CoA ligase (IDP-forming) (EC 6.2.1.4), encoded by LOC100634721 or LOC100639406 or LOC100641457. KEGG R00727.
- ADP + phosphate + succinyl-CoA(5-) <-> CoA + succinate(2-) + ATP in the intracellular. Succinate:CoA ligase (ADP-forming) (EC 6.2.1.4, 6.2.1.5), encoded by LOC100634721 or LOC100639406 or LOC100641457. KEGG R00405.
- H(+) + CoA + succinate(2-) + GTP <-> GDP(2-) + phosphate + succinyl-CoA(5-) in the intracellular. Succinate:CoA ligase (GDP-forming) (EC 6.2.1.4), encoded by LOC100634721 or LOC100639406 or LOC100641457. KEGG R00432.
- dihydrolipoylprotein + succinyl-CoA(5-) <-> CoA + [Dihydrolipoyllysine-residue succinyltransferase] S-succinyldihydrolipoyllysine in the intracellular. succinyl-CoA:enzyme N6-(dihydrolipoyl)lysine S-succinyltransferase (EC 2.3.1.61), encoded by LOC100633634 or LOC100637224 or LOC100640270. KEGG R02570.
- 2 H(+) + CO(2) + 2 reduced ferredoxin + succinyl-CoA(5-) <-> CoA + 2 oxidized ferredoxin + 2-oxoglutarate in the intracellular. 2-oxoglutarate:ferredoxin oxidoreductase (decarboxylating) (EC 1.2.7.3), encoded by LOC100633634 or LOC100637224 or LOC100640270. KEGG R01197.
- NAD(+) + isocitrate(3-) <-> NADH(2-) + CO(2) + 2-oxoglutarate in the intracellular. Isocitrate:NAD+ oxidoreductase (decarboxylating) (EC 1.1.1.286, 1.1.1.41), encoded by LOC100632637 or LOC100635555 or LOC100636381 or LOC100636618. KEGG R00709.
- H(+) + CO(2) + reduced ferredoxin + acetyl-CoA(4-) <-> CoA + oxidized ferredoxin + pyruvate in the intracellular. pyruvate:ferredoxin 2-oxidoreductase (CoA-acetylating) (EC 1.2.7.-, 1.2.7.1), encoded by LOC100631462 or LOC100631470 or LOC100634474 or LOC100640270. KEGG R01196.
- CO(2) + ADP + phosphoenolpyruvate <-> ATP + oxaloacetate in the intracellular. ATP:oxaloacetate carboxy-lyase (transphosphorylating;phosphoenolpyruvate-forming) (EC 4.1.1.49), encoded by LOC100634531. KEGG R00341.
- CoA + citrate + ATP <-> acetyl-CoA(4-) + oxaloacetate + ADP + phosphate in the intracellular. acetyl-CoA:oxaloacetate C-acetyltransferase [(pro-S)-carboxymethyl-forming, ADP-phosphorylating] (EC 2.3.3.8, 4.1.3.6), encoded by LOC100640666 or LOC100637505. KEGG R00352.
- dihydrolipoylprotein + acetyl-CoA(4-) <-> CoA + [Dihydrolipoyllysine-residue acetyltransferase] S-acetyldihydrolipoyllysine in the intracellular. acetyl-CoA:enzyme N6-(dihydrolipoyl)lysine S-acetyltransferase (EC 2.3.1.12), encoded by LOC100634474. KEGG R02569.
- H2O + acetyl-CoA(4-) + oxaloacetate <-> H(+) + CoA + citrate in the intracellular. acetyl-CoA:oxaloacetate C-acetyltransferase (thioester-hydrolysing) (EC 2.3.3.1, 2.3.3.3, 4.1.3.7), encoded by LOC100637505 or LOC100640666. KEGG R00351.
- H2O + cis-aconitate(3-) <-> citrate in the intracellular. citrate hydro-lyase (cis-aconitate-forming) (EC 4.2.1.3, 4.2.1.4), encoded by LOC100634468 or LOC100637751. KEGG R01325.
- H(+) + NADH(2-) + oxaloacetate <-> NAD(+) + (S)-malate in the intracellular. (S)-malate:NAD+ oxidoreductase (EC 1.1.1.299, 1.1.1.37, 1.1.1.38), encoded by LOC100639823 or LOC100641593. KEGG R00342.
- H2O + fumarate(2-) <-> (S)-malate in the intracellular. (S)-malate hydro-lyase (fumarate-forming) (EC 4.2.1.2), encoded by LOC100635680. KEGG R01082.
- H(+) + NADH(2-) + Enzyme N6-(lipoyl)lysine <-> dihydrolipoylprotein + NAD(+) in the intracellular. enzyme N6-(dihydrolipoyl)lysine:NAD+ oxidoreductase (EC 1.8.1.4), encoded by LOC100640270 or LOC100633634 or LOC100637224. KEGG R07618.
- succinate(2-) + Ubiquinone <-> Ubiquinol + fumarate(2-) in the intracellular. Succinate:ubiquinone oxidoreductase (EC 1.3.5.1), encoded by LOC100632409 or LOC100633388 or LOC100633514. KEGG R02164.
- H(+) + oxalatosuccinate(3-) + NADPH <-> NADP(+) + isocitrate(3-) in the intracellular. Isocitrate:NADP+ oxidoreductase (EC 1.1.1.42), encoded by LOC100636618 or LOC100632637 or LOC100635555 or LOC100636381. KEGG R01899.
- H2O + cis-aconitate(3-) <-> isocitrate(3-) in the intracellular. isocitrate hydro-lyase (cis-aconitate-forming) (EC 4.2.1.3), encoded by LOC100634468 or LOC100637751. KEGG R01900.

Subsystem: Citrate cycle (TCA cycle)